Organism: Allorhizobium ampelinum S4. Proteins placed by automatic annotation (unreviewed entries).

Sub-pathway: L-homocysteine from S-adenosyl-L-homocysteine
Step 1 of 1: adenosylhomocysteinase (EC 3.13.2.1). Genes: ahcY (Avi_0049, B9JXY0)
  S-adenosyl-L-homocysteine + H2O = L-homocysteine + adenosine [RHEA:21708]

Pathway: L-homocysteine biosynthesis (amino-acid biosynthesis) in Allorhizobium ampelinum S4.
